Organism: Aulographum hederae CBS 113979. Proteins placed by automatic annotation (unreviewed entries).

Sub-pathway: isopentenyl diphosphate from (R)-mevalonate
Step 1 of 3: mevalonate kinase (EC 2.7.1.36). Genes: K402DRAFT_340522 (A0A6G1GNN0)
  (R)-mevalonate + ATP = (R)-5-phosphomevalonate + ADP + H(+) [RHEA:17065]
Step 2 of 3: phosphomevalonate kinase (EC 2.7.4.2). Genes: K402DRAFT_380606 (A0A6G1GVM2)
  (R)-5-phosphomevalonate + ATP = (R)-5-diphosphomevalonate + ADP [RHEA:16341]
Step 3 of 3: diphosphomevalonate decarboxylase (EC 4.1.1.33). Genes: K402DRAFT_398814 (A0A6G1GJJ3)
  (R)-5-diphosphomevalonate + ATP = isopentenyl diphosphate + ADP + CO2 + phosphate [RHEA:23732]

Pathway: isopentenyl diphosphate biosynthesis via mevalonate pathway (isoprenoid biosynthesis) in Aulographum hederae CBS 113979.
